Organism: Solibacillus silvestris StLB046. Proteins placed by automatic annotation (unreviewed entries).

Member: pyridoxal 5'-phosphate synthase (glutamine hydrolyzing) (EC 4.3.3.6). Genes: pdxS (SSIL_1826, F2FAB4)
  aldehydo-D-ribose 5-phosphate + D-glyceraldehyde 3-phosphate + L-glutamine = pyridoxal 5'-phosphate + L-glutamate + phosphate + 3 H2O + H(+) [RHEA:31507]
Member: pyridoxal 5'-phosphate synthase (glutamine hydrolyzing) (EC 4.3.3.6); glutaminase (EC 3.5.1.2). Genes: pdxT (SSIL_1825, F2FAB3)
  aldehydo-D-ribose 5-phosphate + D-glyceraldehyde 3-phosphate + L-glutamine = pyridoxal 5'-phosphate + L-glutamate + phosphate + 3 H2O + H(+) [RHEA:31507]
  L-glutamine + H2O = L-glutamate + NH4(+) [RHEA:15889]

Pathway: pyridoxal 5'-phosphate biosynthesis (cofactor biosynthesis) in Solibacillus silvestris StLB046.
